Glyoxylate cycle in Kineobactrum salinum

Class: Carbohydrate metabolism. Proteins placed by automatic annotation (unreviewed entries).

Sub-pathway: (S)-malate from isocitrate
Step 2 of 2: malate synthase (EC 2.3.3.9). Genes: glcB (G3T16_05655, A0A6C0TYV5), glcB (G3T16_15770, A0A6C0U6W1)
  glyoxylate + acetyl-CoA + H2O = (S)-malate + CoA + H(+) [RHEA:18181]
